Predicted complex TVP23A-YIPF1
Organism: Homo sapiens
Complex Portal accession: CPX-14965

Components:
1. TVP23A (Golgi apparatus membrane protein TVP23 homolog A, UniProt A6NH52)
2. YIPF1 (Protein YIPF1, UniProt Q9Y548)

hu.MAP: huMAP3_05248.1
Evidence: machine learning method evidence used in automatic assertion (ECO:0008004)